Organism: Vanilla planifolia
Source: MapMan bin assignment (PLAZA 5.0)

Component (1):
HPP92_016598

Component (2):
HPP92_021539 HPP92_021548

Component (1):
HPP92_026421

Component (1):
HPP92_015008

Component (1):
HPP92_005722

Component (1):
HPP92_000285

Component (1):
HPP92_025893

MapMan bin: Protein homeostasis > ubiquitin-proteasome system > 26S proteasome > 20S core particle > alpha-type components
Identifier: 19.2.5.1.1
Parent bin: Protein homeostasis > ubiquitin-proteasome system > 26S proteasome > 20S core particle
Child terms with annotated genes: Protein homeostasis > ubiquitin-proteasome system > 26S proteasome > 20S core particle > alpha-type components > component alpha type-1 (1); Protein homeostasis > ubiquitin-proteasome system > 26S proteasome > 20S core particle > alpha-type components > component alpha type-2 (2); Protein homeostasis > ubiquitin-proteasome system > 26S proteasome > 20S core particle > alpha-type components > component alpha type-3 (1); Protein homeostasis > ubiquitin-proteasome system > 26S proteasome > 20S core particle > alpha-type components > component alpha type-4 (1); Protein homeostasis > ubiquitin-proteasome system > 26S proteasome > 20S core particle > alpha-type components > component alpha type-5 (1); Protein homeostasis > ubiquitin-proteasome system > 26S proteasome > 20S core particle > alpha-type components > component alpha type-6 (1); Protein homeostasis > ubiquitin-proteasome system > 26S proteasome > 20S core particle > alpha-type components > component alpha type-7 (1)
